Secondary metabolism > betaines > glycinebetaine biosynthesis > betaine-aldehyde dehydrogenase
Lupinus albus, MapMan bin assignment (PLAZA 5.0)

Identifier: 9.3.1.2
Parent bin: Secondary metabolism > betaines > glycinebetaine biosynthesis

Genes assigned to this bin (2):
- Lalb_Chr07g0182521
- Lalb_Chr13g0297971
